Glycerophospholipid metabolism in Mycobacterium avium 104 (part 2 of 2)
Subsystem of AGORA2 Mycobacterium avium 104, a genome-scale metabolic model of Mycobacterium avium 104, version 2.01. It holds 181 reactions and 79 genes.
Reactions are grouped by the subsystem they have in other AGORA2 strains.

93. isotetradecanoyl-phosphatidylserine decarboxylase (PSDI14), EC 4.1.1.65
   H+ + Phosphatidylserine (12-methyl-tridecanoyl, iso-C14) => CO2 + Phosphatidylethanolamine (12-methyl-tridecanoyl, iso-C14)  (cytoplasm)
   Genes: MAV_RS22645 or WP_033713714.1

94. isopentadecanoyl-glycerol-3-phosphate O-acyltransferase (G3PATI15), EC 2.3.1.15
   Glycerol 3-phosphate + H+ + fa3coa,Iso-C15:0 CoA Isopentadecanoyl-CoA => 1-isopentadecanoyl-sn-glycerol 3-phosphate (13-methyl-tetradecanoyl, iso-C15) + CoA  (cytoplasm)
   Genes: WP_011725334.1 or MAV_RS15375

95. isopentadecanoyl-1-acylglycerol-3-phosphate O-acyltransferase (ACOAAGPATI15), EC 2.3.1.51
   1-isopentadecanoyl-sn-glycerol 3-phosphate (13-methyl-tetradecanoyl, iso-C15) + fa3coa,Iso-C15:0 CoA Isopentadecanoyl-CoA => CoA + H+ + 1,2-diisopentadecanoyl-sn-glycerol 3-phosphate (13-methyl-tetradecanoyl, iso-C15)  (cytoplasm)
   Genes: MAV_RS08075 or MAV_RS11025 or WP_009976536.1 or MAV_RS18560 or MAV_RS00975 or MAV_RS00980 or MAV_RS00970

96. isopentadecanoyl-phosphatidate cytidylyltransferase (DASYNI15), EC 2.7.7.41
   CTP + H+ + 1,2-diisopentadecanoyl-sn-glycerol 3-phosphate (13-methyl-tetradecanoyl, iso-C15) => CDP-1,2-diisopentadecanoylglycerol (13-methyl-tetradecanoyl, iso-C15) + Diphosphate  (cytoplasm)
   Genes: MAV_RS17880 or WP_003875107.1

97. isopentadecanoyl-CDPdiacylglycerolsn-glycerol-3-phosphate 3-phosphatidyltransferase (PGSAI15), EC 2.7.8.5
   CDP-1,2-diisopentadecanoylglycerol (13-methyl-tetradecanoyl, iso-C15) + Glycerol 3-phosphate => CMP + H+ + Phosphatidylglycerophosphate (13-methyltetradecanoyl, iso-C15)  (cytoplasm)
   Genes: MAV_RS13800 or WP_003875200.1 or MAV_RS17425 or WP_011725116.1 or MAV_RS16690

98. isopentadecanoyl-CDPdiacylglycerol-serine O-phosphatidyltransferase (PSSAI15), EC 2.7.8.8
   CDP-1,2-diisopentadecanoylglycerol (13-methyl-tetradecanoyl, iso-C15) + L-serine => CMP + H+ + Phosphatidylserine (13-methyl-tetradecanoyl, iso-C15)  (cytoplasm)
   Genes: WP_003873780.1 or MAV_RS22650

99. isopentadecanoyl-phosphatidylserine decarboxylase (PSDI15), EC 4.1.1.65
   H+ + Phosphatidylserine (13-methyl-tetradecanoyl, iso-C15) => CO2 + Phosphatidylethanolamine (13-methyl-tetradecanoyl, iso-C15)  (cytoplasm)
   Genes: MAV_RS22645 or WP_033713714.1

100. isohexadecanoyl-glycerol-3-phosphate O-acyltransferase (G3PATI16), EC 2.3.1.15
   Glycerol 3-phosphate + H+ + fa6coa,Iso-C16:0 CoA Isohexadecanoyl-CoA => 1-isohexadecanoyl-sn-glycerol 3-phosphate (14-methyl-pentadecanoyl, iso-C16) + CoA  (cytoplasm)
   Genes: WP_011725334.1 or MAV_RS15375

101. isohexadecanoyl-1-acylglycerol-3-phosphate O-acyltransferase (ACOAAGPATI16), EC 2.3.1.51
   1-isohexadecanoyl-sn-glycerol 3-phosphate (14-methyl-pentadecanoyl, iso-C16) + fa6coa,Iso-C16:0 CoA Isohexadecanoyl-CoA => CoA + H+ + 1,2-diisohexadecanoyl-sn-glycerol 3-phosphate (14-methyl-pentadecanoyl, iso-C16)  (cytoplasm)
   Genes: MAV_RS00975 or MAV_RS00980 or MAV_RS00970 or MAV_RS08075 or MAV_RS18560 or WP_009976536.1 or MAV_RS11025

102. isohexadecanoyl-phosphatidate cytidylyltransferase (DASYNI16), EC 2.7.7.41
   CTP + H+ + 1,2-diisohexadecanoyl-sn-glycerol 3-phosphate (14-methyl-pentadecanoyl, iso-C16) => CDP-1,2-diisohexadecanoylglycerol (14-methyl-pentadecanoyl, iso-C16) + Diphosphate  (cytoplasm)
   Genes: WP_003875107.1 or MAV_RS17880

103. isohexadecanoyl-CDPdiacylglycerolsn-glycerol-3-phosphate 3-phosphatidyltransferase (PGSAI16), EC 2.7.8.5
   CDP-1,2-diisohexadecanoylglycerol (14-methyl-pentadecanoyl, iso-C16) + Glycerol 3-phosphate => CMP + H+ + Phosphatidylglycerophosphate (14-methylpentadecanoyl, iso-C16)  (cytoplasm)
   Genes: MAV_RS16690 or WP_011725116.1 or MAV_RS17425 or WP_003875200.1 or MAV_RS13800

104. isohexadecanoyl-CDPdiacylglycerol-serine O-phosphatidyltransferase (PSSAI16), EC 2.7.8.8
   CDP-1,2-diisohexadecanoylglycerol (14-methyl-pentadecanoyl, iso-C16) + L-serine => CMP + H+ + Phosphatidylserine (14-methyl-pentadecanoyl, iso-C16)  (cytoplasm)
   Genes: MAV_RS22650 or WP_003873780.1

105. isohexadecanoyl-phosphatidylserine decarboxylase (PSDI16), EC 4.1.1.65
   H+ + Phosphatidylserine (14-methyl-pentadecanoyl, iso-C16) => CO2 + Phosphatidylethanolamine (14-methyl-pentadecanoyl, iso-C16)  (cytoplasm)
   Genes: WP_033713714.1 or MAV_RS22645

106. isoheptadecanoyl-glycerol-3-phosphate O-acyltransferase (G3PATI17), EC 2.3.1.15
   Glycerol 3-phosphate + fa11coa, Iso-C17:0 CoA Isoheptadecanoyl-CoA => 1-isoheptadecanoyl-sn-glycerol 3-phosphate (15-methyl-hexadecanoyl, iso-C17) + CoA  (cytoplasm)
   Genes: MAV_RS15375 or WP_011725334.1

107. isoheptadecanoyl-1-acylglycerol-3-phosphate O-acyltransferase (ACOAAGPATI17), EC 2.3.1.51
   1-isoheptadecanoyl-sn-glycerol 3-phosphate (15-methyl-hexadecanoyl, iso-C17) + fa11coa, Iso-C17:0 CoA Isoheptadecanoyl-CoA => CoA + 1,2-diisoheptadecanoyl-sn-glycerol 3-phosphate (15-methyl-hexadecanoyl, iso-C17)  (cytoplasm)
   Genes: MAV_RS00980 or MAV_RS00975 or MAV_RS00970 or MAV_RS08075 or MAV_RS18560 or MAV_RS11025 or WP_009976536.1

108. isoheptadecanoyl-phosphatidate cytidylyltransferase (DASYNI17), EC 2.7.7.41
   CTP + H+ + 1,2-diisoheptadecanoyl-sn-glycerol 3-phosphate (15-methyl-hexadecanoyl, iso-C17) => CDP-1,2-diisoheptadecanoylglycerol (15-methyl-hexadecanoyl, iso-C17) + Diphosphate  (cytoplasm)
   Genes: WP_003875107.1 or MAV_RS17880

109. isoheptadecanoyl-CDPdiacylglycerolsn-glycerol-3-phosphate 3-phosphatidyltransferase (PGSAI17), EC 2.7.8.5
   CDP-1,2-diisoheptadecanoylglycerol (15-methyl-hexadecanoyl, iso-C17) + Glycerol 3-phosphate => CMP + H+ + Phosphatidylglycerophosphate (15-methyl-hexadecanoyl, iso-C17)  (cytoplasm)
   Genes: WP_011725116.1 or MAV_RS13800 or WP_003875200.1 or MAV_RS17425 or MAV_RS16690

110. isoheptadecanoyl-Phosphatidylglycerophosphate phosphohydrolase (PGPPI17), EC 3.1.3.27
   H2O + Phosphatidylglycerophosphate (15-methyl-hexadecanoyl, iso-C17) => Phosphatidylglycerol (15-methyl-hexadecanoyl, iso-C17) + phosphate  (cytoplasm)

111. isoheptadecanoyl-CDPdiacylglycerol-serine O-phosphatidyltransferase (PSSAI17), EC 2.7.8.8
   CDP-1,2-diisoheptadecanoylglycerol (15-methyl-hexadecanoyl, iso-C17) + L-serine => CMP + H+ + Phosphatidylserine (15-methyl-hexadecanoyl, iso-C17)  (cytoplasm)
   Genes: WP_003873780.1 or MAV_RS22650

112. isoheptadecanoyl-phosphatidylserine decarboxylase (PSDI17), EC 4.1.1.65
   H+ + Phosphatidylserine (15-methyl-hexadecanoyl, iso-C17) => CO2 + Phosphatidylethanolamine (15-methyl-hexadecanoyl, iso-C17)  (cytoplasm)
   Genes: WP_033713714.1 or MAV_RS22645

113. isoheptadecanoyl-phosphatidic acid phosphatase (PAI17P), EC 3.1.3.4
   H2O + 1,2-diisoheptadecanoyl-sn-glycerol 3-phosphate (15-methyl-hexadecanoyl, iso-C17) => 1,2-Diisoheptadecanoyl-sn-glycerol + phosphate  (cytoplasm)

114. isoheptadecanoyl-Diacylglycerol kinase (IHDGK), EC 2.7.1.107
   1,2-Diisoheptadecanoyl-sn-glycerol + ATP => ADP + H+ + 1,2-diisoheptadecanoyl-sn-glycerol 3-phosphate (15-methyl-hexadecanoyl, iso-C17)  (cytoplasm)
   Genes: WP_011726486.1 or WP_009975173.1 or WP_009976439.1 or WP_003874608.1

115. glycerol-3-phosphate cytidylyltransferase (G3PCT), EC 2.7.7.39
   CTP + Glycerol 3-phosphate + H+ => CDPglycerol + Diphosphate  (cytoplasm)

116. Glycerol-3-Phosphate Dehydrogenase (NAD) (G3PD1), EC 1.1.1.94
   Glycerol 3-phosphate + NAD+ <=> Dihydroxyacetone phosphate + H+ + NADH  (cytoplasm)
   Genes: MAV_RS21985 or MAV_RS21985

117. glycerol-3-phosphate dehydrogenase (NADP) (G3PD2), EC 1.1.1.94
   Glycerol 3-phosphate + NADP+ => Dihydroxyacetone phosphate + H+ + NADPH  (cytoplasm)
   Genes: MAV_RS21985 or MAV_RS21985

118. glycerol-3-phosphate dehydrogenase (ubiquinone-8) (G3PD5), EC 1.1.99.5
   Glycerol 3-phosphate + Ubiquinone-8 => Dihydroxyacetone phosphate + Ubiquinol-8  (cytoplasm)
   Genes: MAV_RS20520 or WP_009976443.1 or MAV_RS10440 or WP_003874498.1

119. glycerol 3 phosphate dehydrogenase FAD irreversible (G3PD8i)
   FAD + Glycerol 3-phosphate => Dihydroxyacetone phosphate + FADH2  (cytoplasm)
   Genes: WP_003874498.1 or MAV_RS10440 or WP_009976443.1 or MAV_RS20520

120. Glycerophosphodiester glycerophosphohydrolase (GPDGPH)
   Glycerophosphodiester + H2O <=> Glycerol 3-phosphate + H+ + alcohol  (cytoplasm)
   Genes: WP_033712983.1 or WP_009974423.1

121. Phosphatidylserine syntase (n-C18:0) (PSSA180), EC 2.7.8.8
   CDP-1,2-dioctadecanoylglycerol + L-serine => CMP + H+ + phosphatidylserine (dioctadecanoyl, n-C18:0)  (cytoplasm)
   Genes: MAV_RS22650 or WP_003873780.1

122. Phosphatidylserine decarboxylase (n-C18:0) (PSD180), EC 4.1.1.65
   H+ + phosphatidylserine (dioctadecanoyl, n-C18:0) => CO2 + phosphatidylethanolamine (dioctadecanoyl, n-C18:0)  (cytoplasm)
   Genes: WP_033713714.1 or MAV_RS22645

123. N-Acyl-L-amino-acid amidohydrolase (ALAAH)
   N-Acyl-L-amino acid + H2O <=> R total + H+ + L-2-Amino acid  (cytoplasm)
   Genes: WP_009975554.1

124. 1,2-Diacyl-3-beta-D-galactosyl-sn-glycerol acylhydrolase (DABGGAH)
   D-Galactosyldiacylglycerol + 2 H2O <=> Galactosylglycerol + 2 R total + 2 H+  (cytoplasm)
   Genes: WP_011726561.1

125. diacylglycerol kinase (n-C12:0) (DAGK120), EC 2.7.1.107
   1,2-Diacyl-sn-glycerol (didodecanoyl, n-C12:0) + ATP => ADP + H+ + 1,2-didodecanoyl-sn-glycerol 3-phosphate  (cytoplasm)
   Genes: WP_003874608.1 or WP_009976439.1 or WP_009975173.1 or WP_011726486.1

126. diacylglycerol kinase (n-C14:0) (DAGK140), EC 2.7.1.107
   1,2-Diacyl-sn-glycerol (ditetradecanoyl, n-C14:0) + ATP => ADP + H+ + 1,2-ditetradecanoyl-sn-glycerol 3-phosphate  (cytoplasm)
   Genes: WP_009976439.1 or WP_003874608.1 or WP_011726486.1 or WP_009975173.1

127. diacylglycerol kinase (n-C14:1) (DAGK141), EC 2.7.1.107
   1,2-Diacyl-sn-glycerol (ditetradec-7-enoyl, n-C14:1) + ATP => ADP + H+ + 1,2-ditetradec-7-enoyl-sn-glycerol 3-phosphate  (cytoplasm)
   Genes: WP_009976439.1 or WP_003874608.1 or WP_011726486.1 or WP_009975173.1

128. diacylglycerol kinase (n-C16:0) (DAGK160), EC 2.7.1.107
   1,2-Diacyl-sn-glycerol (dihexadecanoyl, n-C16:0) + ATP => ADP + H+ + 1,2-dihexadecanoyl-sn-glycerol 3-phosphate  (cytoplasm)
   Genes: WP_003874608.1 or WP_009976439.1 or WP_009975173.1 or WP_011726486.1

129. diacylglycerol kinase (n-C16:1) (DAGK161), EC 2.7.1.107
   1,2-Diacyl-sn-glycerol (dihexadec-9-enoyl, n-C16:1) + ATP => ADP + H+ + 1,2-dihexadec-9-enoyl-sn-glycerol 3-phosphate  (cytoplasm)
   Genes: WP_009975173.1 or WP_011726486.1 or WP_003874608.1 or WP_009976439.1

130. diacylglycerol kinase (n-C18:1) (DAGK181), EC 2.7.1.107
   1,2-Diacyl-sn-glycerol (dioctadec-11-enoyl, n-C18:1) + ATP => ADP + H+ + 1,2-dioctadec-11-enoyl-sn-glycerol 3-phosphate  (cytoplasm)
   Genes: WP_009976439.1 or WP_003874608.1 or WP_011726486.1 or WP_009975173.1

131. Ethanolamine-Phosphate Cytidylyltransferase (EPCTX), EC 2.7.7.14
   (2-Aminoethyl)phosphonate + CTP + H+ => CMP-2-aminoethylphosphonate + Diphosphate  (cytoplasm)
   Genes: MAV_RS08375

132. Glycerol 1,2-cyclic phosphate 2-glycerophosphohydrolase (GCPGPH)
   Glycerol 1,2-cyclic phosphate + H2O <=> DL-Glyceryl 1-phosphate  (cytoplasm)
   Genes: WP_033712983.1 or WP_009974423.1

133. Glycerophosphodiester Phosphodiesterase (Glycerophosphocholine) (GPDDA1), EC 3.1.4.2, 3.1.4.46
   sn-Glycero-3-phosphocholine + H2O => Choline + Glycerol 3-phosphate + H+  (cytoplasm)
   Genes: MAV_RS00890 or MAV_RS02765 or WP_009974423.1 or WP_033712983.1

134. Choline dehydrogenase (NADP) (CHOLDH)
   Choline + NADP+ <=> betaine aldehyde + H+ + NADPH  (cytoplasm)
   Genes: MAV_RS13625 or WP_009953864.1 or MAV_RS24570 or WP_011724472.1 or WP_033716489.1 or MAV_RS18740 or MAV_RS13410 or MAV_RS12640 or MAV_RS24130 or WP_009979754.1 or WP_011723628.1 or MAV_RS25010 or WP_009975821.1 or MAV_RS03395 or WP_011725529.1 or WP_003875756.1 or MAV_RS09320 or MAV_RS07730 or WP_033721277.1 or WP_009979863.1

135. Phosphatidylcholine:Sterol O-Acyltransferase (HMR_0634), EC 2.3.1.43
   cholesterol + Phosphatidylcholine => lysophosphatidylcholine + cholesterol ester  (cytoplasm)
   Genes: MAV_RS15305 or WP_011725323.1

136. Lysolecithin 2,3-acylmutase (LPCHOL23AM)
   2-Acyl-Sn-Glycero-3-Phosphocholine <=> lysophosphatidylcholine  (cytoplasm)
   Genes: MAV_RS21025 or WP_011726045.1

137. anteisopentadecanoyl-Diacylglycerol kinase (IAPDGK), EC 2.7.1.107
   1,2-Dianteisopentadecanoyl-sn-glycerol + ATP => ADP + H+ + 1,2-dianteisopentadecanoyl-sn-glycerol 3-phosphate (12-methyl-tetradecanoyl, anteiso-C15)  (cytoplasm)
   Genes: WP_011726486.1 or WP_009975173.1 or WP_009976439.1 or WP_003874608.1

138. isohexadecanoyl-Diacylglycerol kinase (IHXDGK), EC 2.7.1.107
   1,2-Diisohexadecanoyl-sn-glycerol + ATP => ADP + H+ + 1,2-diisohexadecanoyl-sn-glycerol 3-phosphate (14-methyl-pentadecanoyl, iso-C16)  (cytoplasm)
   Genes: WP_009976439.1 or WP_003874608.1 or WP_011726486.1 or WP_009975173.1

139. isopentadecanoyl-Diacylglycerol kinase (IPDGK), EC 2.7.1.107
   1,2-Diisopentadecanoyl-sn-glycerol + ATP => ADP + H+ + 1,2-diisopentadecanoyl-sn-glycerol 3-phosphate (13-methyl-tetradecanoyl, iso-C15)  (cytoplasm)
   Genes: WP_011726486.1 or WP_009975173.1 or WP_009976439.1 or WP_003874608.1

140. isotetradecanoyl-Diacylglycerol kinase (ITDGK), EC 2.7.1.107
   1,2-Diisotetradecanoyl-sn-glycerol + ATP => ADP + H+ + 1,2-diisotetradecanoyl-sn-glycerol 3-phosphate (12-methyl-tridecanoyl, iso-C14)  (cytoplasm)
   Genes: WP_011726486.1 or WP_009975173.1 or WP_009976439.1 or WP_003874608.1

141. Lysophospholipase L1 (2-acylglycerophosphoethanolamine, n-C12:0) (LPLIPAL1E120), EC 3.1.1.5
   1-Acyl-sn-glycero-3-phosphoethanolamine (n-C12:0) + H2O => laurate + sn-Glycero-3-phosphoethanolamine + H+  (cytoplasm)
   Genes: MAV_RS24005 or WP_011725513.1 or MAV_RS17765 or WP_009976005.1 or WP_033724770.1 or WP_011725771.1

142. Glycerophosphodiester phosphodiesterase (Glycerophosphoethanolamine) (GPDDA2), EC 3.1.4.46
   sn-Glycero-3-phosphoethanolamine + H2O => Ethanolamine + Glycerol 3-phosphate + H+  (cytoplasm)
   Genes: MAV_RS02765 or MAV_RS00890 or WP_033712983.1 or WP_009974423.1

143. Lysophospholipase L1 (2-acylglycerophosphoethanolamine, n-C14:0) (LPLIPAL1E140), EC 3.1.1.5
   1-Acyl-sn-glycero-3-phosphoethanolamine (n-C14:0) + H2O => sn-Glycero-3-phosphoethanolamine + H+ + tetradecanoate (n-C14:0)  (cytoplasm)
   Genes: WP_009976005.1 or MAV_RS17765 or WP_011725513.1 or MAV_RS24005 or WP_011725771.1 or WP_033724770.1

144. Lysophospholipase L1 (2-acylglycerophosphoethanolamine, n-C14:1) (LPLIPAL1E141), EC 3.1.1.5
   1-Acyl-sn-glycero-3-phosphoethanolamine (n-C14:1) + H2O => sn-Glycero-3-phosphoethanolamine + H+ + tetradecenoate (n-C14:1)  (cytoplasm)
   Genes: WP_033724770.1 or WP_011725771.1 or WP_011725513.1 or MAV_RS24005 or WP_009976005.1 or MAV_RS17765

145. Lysophospholipase L1 (2-acylglycerophosphoethanolamine, n-C16:0) (LPLIPAL1E160), EC 3.1.1.5
   1-Acyl-sn-glycero-3-phosphoethanolamine (n-C16:0) + H2O => sn-Glycero-3-phosphoethanolamine + H+ + Hexadecanoate (n-C16:0)  (cytoplasm)
   Genes: MAV_RS17765 or WP_009976005.1 or MAV_RS24005 or WP_011725513.1 or WP_011725771.1 or WP_033724770.1

146. Lysophospholipase L1 (2-acylglycerophosphoethanolamine, n-C16:1) (LPLIPAL1E161), EC 3.1.1.5
   1-Acyl-sn-glycero-3-phosphoethanolamine (n-C16:1) + H2O => sn-Glycero-3-phosphoethanolamine + H+ + Hexadecenoate (n-C16:1)  (cytoplasm)
   Genes: MAV_RS17765 or WP_009976005.1 or MAV_RS24005 or WP_011725513.1 or WP_011725771.1 or WP_033724770.1

147. Lysophospholipase L1 (2-acylglycerophosphoethanolamine, n-C18:0) (LPLIPAL1E180), EC 3.1.1.5
   1-Acyl-sn-glycero-3-phosphoethanolamine (n-C18:0) + H2O => sn-Glycero-3-phosphoethanolamine + H+ + octadecanoate (n-C18:0)  (cytoplasm)
   Genes: WP_033724770.1 or WP_011725771.1 or MAV_RS24005 or WP_011725513.1 or MAV_RS17765 or WP_009976005.1

148. Lysophospholipase L1 (2-acylglycerophosphoethanolamine, n-C18:1) (LPLIPAL1E181), EC 3.1.1.5
   1-Acyl-sn-glycero-3-phosphoethanolamine (n-C18:1) + H2O => sn-Glycero-3-phosphoethanolamine + H+ + octadecenoate (n-C18:1)  (cytoplasm)
   Genes: WP_011725513.1 or MAV_RS24005 or WP_009976005.1 or MAV_RS17765 or WP_033724770.1 or WP_011725771.1

149. Lysophospholipase L1 (2-acylglycerophosphoglycerol, n-C12:0) (LPLIPAL1G120), EC 3.1.1.5
   1-Acyl-sn-glycero-3-phosphoglycerol (n-C12:0) + H2O => laurate + Glycerophosphoglycerol + H+  (cytoplasm)
   Genes: WP_011725771.1 or WP_033724770.1 or MAV_RS17765 or WP_009976005.1 or MAV_RS24005 or WP_011725513.1

150. Glycerophosphodiester phosphodiesterase (Glycerophosphoglycerol) (GPDDA4), EC 3.1.4.46
   Glycerophosphoglycerol + H2O => Glycerol 3-phosphate + Glycerol + H+  (cytoplasm)
   Genes: MAV_RS00890 or MAV_RS02765

151. Lysophospholipase L1 (2-acylglycerophosphoglycerol, n-C14:0) (LPLIPAL1G140), EC 3.1.1.5
   1-Acyl-sn-glycero-3-phosphoglycerol (n-C14:0) + H2O => Glycerophosphoglycerol + H+ + tetradecanoate (n-C14:0)  (cytoplasm)
   Genes: WP_033724770.1 or WP_011725771.1 or MAV_RS24005 or WP_011725513.1 or MAV_RS17765 or WP_009976005.1

152. Lysophospholipase L1 (2-acylglycerophosphoglycerol, n-C14:1) (LPLIPAL1G141), EC 3.1.1.5
   1-Acyl-sn-glycero-3-phosphoglycerol (n-C14:1) + H2O => Glycerophosphoglycerol + H+ + tetradecenoate (n-C14:1)  (cytoplasm)
   Genes: WP_011725771.1 or WP_033724770.1 or WP_009976005.1 or MAV_RS17765 or WP_011725513.1 or MAV_RS24005

153. Lysophospholipase L1 (2-acylglycerophosphoglycerol, n-C16:0) (LPLIPAL1G160), EC 3.1.1.5
   1-Acyl-sn-glycero-3-phosphoglycerol (n-C16:0) + H2O => Glycerophosphoglycerol + H+ + Hexadecanoate (n-C16:0)  (cytoplasm)
   Genes: WP_011725771.1 or WP_033724770.1 or MAV_RS17765 or WP_009976005.1 or MAV_RS24005 or WP_011725513.1

154. Lysophospholipase L1 (2-acylglycerophosphoglycerol, n-C16:1) (LPLIPAL1G161), EC 3.1.1.5
   1-Acyl-sn-glycero-3-phosphoglycerol (n-C16:1) + H2O => Glycerophosphoglycerol + H+ + Hexadecenoate (n-C16:1)  (cytoplasm)
   Genes: MAV_RS24005 or WP_011725513.1 or MAV_RS17765 or WP_009976005.1 or WP_033724770.1 or WP_011725771.1

155. Lysophospholipase L1 (2-acylglycerophosphoglycerol, n-C18:0) (LPLIPAL1G180), EC 3.1.1.5
   1-Acyl-sn-glycero-3-phosphoglycerol (n-C18:0) + H2O => Glycerophosphoglycerol + H+ + octadecanoate (n-C18:0)  (cytoplasm)
   Genes: WP_011725771.1 or WP_033724770.1 or WP_009976005.1 or MAV_RS17765 or WP_011725513.1 or MAV_RS24005

156. Lysophospholipase L1 (2-acylglycerophosphoglycerol, n-C18:1) (LPLIPAL1G181), EC 3.1.1.5
   1-Acyl-sn-glycero-3-phosphoglycerol (n-C18:1) + H2O => Glycerophosphoglycerol + H+ + octadecenoate (n-C18:1)  (cytoplasm)
   Genes: WP_033724770.1 or WP_011725771.1 or WP_011725513.1 or MAV_RS24005 or WP_009976005.1 or MAV_RS17765

157. Lysophospholipase L2 (2-acylglycerophosphotidate, n-C12:0) (LPLIPAL2A120), EC 3.1.1.5
   2-dodecanoyl-sn-glycerol 3-phosphate + H2O => laurate + Glycerol 3-phosphate + 2 H+  (cytoplasm)
   Genes: WP_009976005.1 or MAV_RS17765 or WP_011725513.1 or MAV_RS24005 or WP_011725771.1 or WP_033724770.1

158. Lysophospholipase L2 (2-acylglycerophosphotidate, n-C14:0) (LPLIPAL2A140), EC 3.1.1.5
   2-tetradecanoyl-sn-glycerol 3-phosphate + H2O => Glycerol 3-phosphate + 2 H+ + tetradecanoate (n-C14:0)  (cytoplasm)
   Genes: WP_011725771.1 or WP_033724770.1 or MAV_RS17765 or WP_009976005.1 or MAV_RS24005 or WP_011725513.1

159. Lysophospholipase L2 (2-acylglycerophosphotidate, n-C14:1) (LPLIPAL2A141), EC 3.1.1.5
   2-tetradec-7-enoyl-sn-glycerol 3-phosphate + H2O => Glycerol 3-phosphate + 2 H+ + tetradecenoate (n-C14:1)  (cytoplasm)
   Genes: WP_033724770.1 or WP_011725771.1 or MAV_RS24005 or WP_011725513.1 or MAV_RS17765 or WP_009976005.1

160. Lysophospholipase L2 (2-acylglycerophosphotidate, n-C16:0) (LPLIPAL2A160), EC 3.1.1.5
   2-hexadecanoyl-sn-glycerol 3-phosphate + H2O => Glycerol 3-phosphate + 2 H+ + Hexadecanoate (n-C16:0)  (cytoplasm)
   Genes: WP_009976005.1 or MAV_RS17765 or WP_011725513.1 or MAV_RS24005 or WP_011725771.1 or WP_033724770.1

161. Lysophospholipase L2 (2-acylglycerophosphotidate, n-C16:1) (LPLIPAL2A161), EC 3.1.1.5
   2-hexadec-9-enoyl-sn-glycerol 3-phosphate + H2O => Glycerol 3-phosphate + 2 H+ + Hexadecenoate (n-C16:1)  (cytoplasm)
   Genes: MAV_RS17765 or WP_009976005.1 or MAV_RS24005 or WP_011725513.1 or WP_011725771.1 or WP_033724770.1

162. Lysophospholipase L2 (2-acylglycerophosphotidate, n-C18:0) (LPLIPAL2A180), EC 3.1.1.5
   2-octadecanoyl-sn-glycerol 3-phosphate + H2O => Glycerol 3-phosphate + 2 H+ + octadecanoate (n-C18:0)  (cytoplasm)
   Genes: WP_011725771.1 or WP_033724770.1 or WP_009976005.1 or MAV_RS17765 or WP_011725513.1 or MAV_RS24005

163. Lysophospholipase L2 (2-acylglycerophosphotidate, n-C18:1) (LPLIPAL2A181), EC 3.1.1.5
   2-octadec-11-enoyl-sn-glycerol 3-phosphate + H2O => Glycerol 3-phosphate + 2 H+ + octadecenoate (n-C18:1)  (cytoplasm)
   Genes: WP_033724770.1 or WP_011725771.1 or MAV_RS24005 or WP_011725513.1 or MAV_RS17765 or WP_009976005.1

164. Lysophospholipase L2 (2-acylglycerophosphoethanolamine, n-C12:0) (LPLIPAL2E120), EC 3.1.1.5
   2-Acyl-sn-glycero-3-phosphoethanolamine (n-C12:0) + H2O => laurate + sn-Glycero-3-phosphoethanolamine + H+  (cytoplasm)
   Genes: MAV_RS24005 or WP_011725513.1 or MAV_RS17765 or WP_009976005.1 or WP_033724770.1 or WP_011725771.1

165. Lysophospholipase L2 (2-acylglycerophosphoethanolamine, n-C14:0) (LPLIPAL2E140), EC 3.1.1.5
   2-Acyl-sn-glycero-3-phosphoethanolamine (n-C14:0) + H2O => sn-Glycero-3-phosphoethanolamine + H+ + tetradecanoate (n-C14:0)  (cytoplasm)
   Genes: MAV_RS17765 or WP_009976005.1 or MAV_RS24005 or WP_011725513.1 or WP_011725771.1 or WP_033724770.1

166. Lysophospholipase L2 (2-acylglycerophosphoethanolamine, n-C14:1) (LPLIPAL2E141), EC 3.1.1.5
   2-Acyl-sn-glycero-3-phosphoethanolamine (n-C14:1) + H2O => sn-Glycero-3-phosphoethanolamine + H+ + tetradecenoate (n-C14:1)  (cytoplasm)
   Genes: WP_033724770.1 or WP_011725771.1 or WP_011725513.1 or MAV_RS24005 or WP_009976005.1 or MAV_RS17765

167. Lysophospholipase L2 (2-acylglycerophosphoethanolamine, n-C16:0) (LPLIPAL2E160), EC 3.1.1.5
   2-Acyl-sn-glycero-3-phosphoethanolamine (n-C16:0) + H2O => sn-Glycero-3-phosphoethanolamine + H+ + Hexadecanoate (n-C16:0)  (cytoplasm)
   Genes: MAV_RS17765 or WP_009976005.1 or MAV_RS24005 or WP_011725513.1 or WP_011725771.1 or WP_033724770.1

168. Lysophospholipase L2 (2-acylglycerophosphoethanolamine, n-C16:1) (LPLIPAL2E161), EC 3.1.1.5
   2-Acyl-sn-glycero-3-phosphoethanolamine (n-C16:1) + H2O => sn-Glycero-3-phosphoethanolamine + H+ + Hexadecenoate (n-C16:1)  (cytoplasm)
   Genes: WP_033724770.1 or WP_011725771.1 or WP_011725513.1 or MAV_RS24005 or WP_009976005.1 or MAV_RS17765

169. Lysophospholipase L2 (2-acylglycerophosphoethanolamine, n-C18:0) (LPLIPAL2E180), EC 3.1.1.5
   2-Acyl-sn-glycero-3-phosphoethanolamine (n-C18:0) + H2O => sn-Glycero-3-phosphoethanolamine + H+ + octadecanoate (n-C18:0)  (cytoplasm)
   Genes: WP_011725513.1 or MAV_RS24005 or WP_009976005.1 or MAV_RS17765 or WP_033724770.1 or WP_011725771.1

170. Lysophospholipase L2 (2-acylglycerophosphoethanolamine, n-C18:1) (LPLIPAL2E181), EC 3.1.1.5
   2-Acyl-sn-glycero-3-phosphoethanolamine (n-C18:1) + H2O => sn-Glycero-3-phosphoethanolamine + H+ + octadecenoate (n-C18:1)  (cytoplasm)
   Genes: WP_011725771.1 or WP_033724770.1 or MAV_RS17765 or WP_009976005.1 or MAV_RS24005 or WP_011725513.1

171. Lysophospholipase L2 (2-acylglycerophosphoglycerol, n-C12:0) (LPLIPAL2G120), EC 3.1.1.5
   2-Acyl-sn-glycero-3-phosphoglycerol (n-C12:0) + H2O => laurate + Glycerophosphoglycerol + H+  (cytoplasm)
   Genes: WP_011725771.1 or WP_033724770.1 or WP_009976005.1 or MAV_RS17765 or WP_011725513.1 or MAV_RS24005

172. Lysophospholipase L2 (2-acylglycerophosphoglycerol, n-C14:0) (LPLIPAL2G140), EC 3.1.1.5
   2-Acyl-sn-glycero-3-phosphoglycerol (n-C14:0) + H2O => Glycerophosphoglycerol + H+ + tetradecanoate (n-C14:0)  (cytoplasm)
   Genes: WP_033724770.1 or WP_011725771.1 or MAV_RS24005 or WP_011725513.1 or MAV_RS17765 or WP_009976005.1

173. Lysophospholipase L2 (2-acylglycerophosphoglycerol, n-C14:1) (LPLIPAL2G141), EC 3.1.1.5
   2-Acyl-sn-glycero-3-phosphoglycerol (n-C14:1) + H2O => Glycerophosphoglycerol + H+ + tetradecenoate (n-C14:1)  (cytoplasm)
   Genes: WP_009976005.1 or MAV_RS17765 or WP_011725513.1 or MAV_RS24005 or WP_011725771.1 or WP_033724770.1

174. Lysophospholipase L2 (2-acylglycerophosphoglycerol, n-C16:0) (LPLIPAL2G160), EC 3.1.1.5
   2-Acyl-sn-glycero-3-phosphoglycerol (n-C16:0) + H2O => Glycerophosphoglycerol + H+ + Hexadecanoate (n-C16:0)  (cytoplasm)
   Genes: WP_033724770.1 or WP_011725771.1 or WP_011725513.1 or MAV_RS24005 or WP_009976005.1 or MAV_RS17765

175. Lysophospholipase L2 (2-acylglycerophosphoglycerol, n-C16:1) (LPLIPAL2G161), EC 3.1.1.5
   2-Acyl-sn-glycero-3-phosphoglycerol (n-C16:1) + H2O => Glycerophosphoglycerol + H+ + Hexadecenoate (n-C16:1)  (cytoplasm)
   Genes: WP_033724770.1 or WP_011725771.1 or WP_011725513.1 or MAV_RS24005 or WP_009976005.1 or MAV_RS17765

176. Lysophospholipase L2 (2-acylglycerophosphoglycerol, n-C18:0) (LPLIPAL2G180), EC 3.1.1.5
   2-Acyl-sn-glycero-3-phosphoglycerol (n-C18:0) + H2O => Glycerophosphoglycerol + H+ + octadecanoate (n-C18:0)  (cytoplasm)
   Genes: WP_033724770.1 or WP_011725771.1 or WP_011725513.1 or MAV_RS24005 or WP_009976005.1 or MAV_RS17765

177. Lysophospholipase L2 (2-acylglycerophosphoglycerol, n-C18:1) (LPLIPAL2G181), EC 3.1.1.5
   2-Acyl-sn-glycero-3-phosphoglycerol (n-C18:1) + H2O => Glycerophosphoglycerol + H+ + octadecenoate (n-C18:1)  (cytoplasm)
   Genes: MAV_RS24005 or WP_011725513.1 or MAV_RS17765 or WP_009976005.1 or WP_033724770.1 or WP_011725771.1

178. CTP:N-methylethanolamine-phosphate cytidylyltransferase (MEAPCT)
   N-methylethanolaminium phosphate(1-) + CTP + H+ <=> CDP-N-methylethanolamine + Diphosphate  (cytoplasm)
   Genes: WP_011723647.1 or MAV_RS02745

179. Serine-phosphoethanolamine ethanolaminephosphohydrolase (SERPEAPH)
   H2O + Serine phosphoethanolamine <=> O-phosphonatoethanaminium(1-) + H+ + L-serine  (cytoplasm)
   Genes: MAV_RS03590

180. Phosphoethanolamine Cytidyltransferase (PETHCT), EC 2.7.7.14
   CTP + O-phosphonatoethanaminium(1-) + H+ => CDP-ethanolamine(1-) + Diphosphate  (cytoplasm)
   Genes: MAV_RS08375

181. Alkyl Acylglycerol Phosphoethanolamine Transferase (AGLPET)
   1-alkyl 2-acylglycerol + CDP-ethanolamine(1-) + H+ => 1-alkyl 2-acylglycerol 3-phosphoethanolamine + CMP + H2O  (cytoplasm)
   Genes: WP_009976557.1 or MAV_RS11125